A KEGG organism pathway
Organism: Leclercia pneumoniae (Prokaryotes > Bacteria > Enterobacteria > Leclercia)
Genes are placed on KEGG's reference pathway by orthology. The organism may not use every step.
Only part of this genome's gene assignments is listed here.

## Reaction sequence 1
Step 1: D-Fructose 6-phosphate => D-Glucosamine 6-phosphate. L-Glutamine + D-Fructose 6-phosphate <=> L-Glutamate + D-Glucosamine 6-phosphate (R00768, EC 2.6.1.16). Catalysed by glutamine---fructose-6-phosphate transaminase (isomerizing): glmS (KQ929_20625).
Step 2: D-Glucosamine 6-phosphate <=> alpha-D-Glucosamine 1-phosphate. alpha-D-Glucosamine 1-phosphate <=> D-Glucosamine 6-phosphate (R02060, EC 5.4.2.10). Catalysed by phosphoglucosamine mutase: glmM (KQ929_02200).
Step 3: alpha-D-Glucosamine 1-phosphate => N-Acetyl-alpha-D-glucosamine 1-phosphate. Acetyl-CoA + alpha-D-Glucosamine 1-phosphate <=> CoA + N-Acetyl-alpha-D-glucosamine 1-phosphate (R05332, EC 2.3.1.157). Catalysed by bifunctional UDP-N-acetylglucosamine pyrophosphorylase / glucosamine-1-phosphate N-acetyltransferase: glmU (KQ929_20630).
Step 4: N-Acetyl-alpha-D-glucosamine 1-phosphate => UDP-N-acetyl-alpha-D-glucosamine. UTP + N-Acetyl-alpha-D-glucosamine 1-phosphate <=> Diphosphate + UDP-N-acetyl-alpha-D-glucosamine (R00416, EC 2.7.7.23). Catalysed by bifunctional UDP-N-acetylglucosamine pyrophosphorylase / glucosamine-1-phosphate N-acetyltransferase: glmU.
Step 5: UDP-N-acetyl-alpha-D-glucosamine => UDP-N-acetyl-3-(1-carboxyvinyl)-D-glucosamine. Phosphoenolpyruvate + UDP-N-acetyl-alpha-D-glucosamine <=> UDP-N-acetyl-3-(1-carboxyvinyl)-D-glucosamine + Orthophosphate (R00660, EC 2.5.1.7). Catalysed by UDP-N-acetylglucosamine 1-carboxyvinyltransferase: murA (KQ929_02125).
Step 6: UDP-N-acetyl-3-(1-carboxyvinyl)-D-glucosamine => UDP-N-acetylmuramate. UDP-N-acetylmuramate + NAD+ <=> UDP-N-acetyl-3-(1-carboxyvinyl)-D-glucosamine + NADH + H+ (R03191, EC 1.3.1.98). Catalysed by UDP-N-acetylmuramate dehydrogenase: murB (KQ929_00515). Alternatively: UDP-N-acetylmuramate + NADP+ <=> UDP-N-acetyl-3-(1-carboxyvinyl)-D-glucosamine + NADPH + H+ (R03192, EC 1.3.1.98). Catalysed by UDP-N-acetylmuramate dehydrogenase: murB.

## Reaction sequence 2
Step 1: alpha-D-Glucose => alpha-D-Glucose 6-phosphate. ATP + alpha-D-Glucose <=> ADP + alpha-D-Glucose 6-phosphate (R01786, EC 2.7.1.2). Catalysed by glucokinase: glk (KQ929_05640).
Step 2: alpha-D-Glucose 6-phosphate <=> D-Glucose 1-phosphate. D-Glucose 1-phosphate <=> alpha-D-Glucose 6-phosphate (R00959, EC 5.4.2.2). Catalysed by phosphoglucomutase: pgm (KQ929_14730).
Step 3: D-Glucose 1-phosphate <=> UDP-glucose. UTP + D-Glucose 1-phosphate <=> Diphosphate + UDP-glucose (R00289, EC 2.7.7.9). Catalysed by UTP--glucose-1-phosphate uridylyltransferase: galF (KQ929_06960), galU (KQ929_08650).

## Reaction sequence 3
Step 1: D-Fructose 6-phosphate <=> D-Mannose 6-phosphate. D-Mannose 6-phosphate <=> D-Fructose 6-phosphate (R00772, EC 5.3.1.8). Catalysed by mannose-6-phosphate isomerase: manA (KQ929_11045).
Step 2: D-Mannose 6-phosphate <=> D-Mannose 1-phosphate (R01818, EC 5.4.2.8). Catalysed by phosphomannomutase: cpsG (KQ929_06930).
Step 3: D-Mannose 1-phosphate <=> GDP-mannose. GTP + D-Mannose 1-phosphate <=> Diphosphate + GDP-mannose (R00885, EC 2.7.7.13). Catalysed by mannose-1-phosphate guanylyltransferase: cpsB (KQ929_06925).

## Reaction sequence 4
Step 1: alpha-D-Galactose => alpha-D-Galactose 1-phosphate. ATP + alpha-D-Galactose <=> ADP + alpha-D-Galactose 1-phosphate (R01092, EC 2.7.1.6). Catalysed by galactokinase: galK (KQ929_14485).
Step 2: alpha-D-Galactose 1-phosphate <=> UDP-alpha-D-galactose. UDP-glucose + alpha-D-Galactose 1-phosphate <=> D-Glucose 1-phosphate + UDP-alpha-D-galactose (R00955, EC 2.7.7.12). Catalysed by UDPglucose--hexose-1-phosphate uridylyltransferase: galT (KQ929_14480).

## Further reactions
1,6-Anhydro-N-acetyl-beta-muramate => N-Acetylmuramic acid 6-phosphate. ATP + 1,6-Anhydro-N-acetyl-beta-muramate + H2O <=> ADP + N-Acetylmuramic acid 6-phosphate (R12755, EC 2.7.1.170). Catalysed by anhydro-N-acetylmuramic acid kinase: anmK (KQ929_11180).
UDP-glucose => UDP-glucuronate. UDP-glucose + H2O + 2 NAD+ <=> UDP-glucuronate + 2 NADH + 2 H+ (R00286, EC 1.1.1.22). Catalysed by UDPglucose 6-dehydrogenase: ugd (KQ929_07000).
N-Acetyl-D-glucosamine => N-Acetyl-D-glucosamine 6-phosphate. ATP + N-Acetyl-D-glucosamine <=> ADP + N-Acetyl-D-glucosamine 6-phosphate (R01201, EC 2.7.1.59). Catalysed by N-acetylglucosamine kinase: nagK (KQ929_12395).
UDP-glucose <=> UDP-alpha-D-galactose (R00291, EC 5.1.3.2). Catalysed by UDP-glucose 4-epimerase: galE (KQ929_14475).
D-Glucosamine 6-phosphate => D-Fructose 6-phosphate. D-Glucosamine 6-phosphate + H2O <=> D-Fructose 6-phosphate + Ammonia (R00765, EC 3.5.99.6). Catalysed by glucosamine-6-phosphate deaminase: nagB (KQ929_14780).
UDP-N-acetyl-alpha-D-glucosamine <=> UDP-N-acetyl-D-mannosamine (R00420, EC 5.1.3.14). Catalysed by UDP-N-acetylglucosamine 2-epimerase (non-hydrolysing): wecB (KQ929_00150).
Chitin => N-Acetyl-D-glucosamine. Chitin + H2O <=> N-Acetyl-D-glucosamine + Chitin (R01206, EC 3.2.1.14). Catalysed by chitinase: KQ929_13720.
N-Acetyl-D-glucosamine 6-phosphate => D-Glucosamine 6-phosphate. N-Acetyl-D-glucosamine 6-phosphate + H2O <=> D-Glucosamine 6-phosphate + Acetate (R02059, EC 3.5.1.25). Catalysed by N-acetylglucosamine-6-phosphate deacetylase: nagA (KQ929_14785).
N-Acetyl-D-glucosamine => N-Acetyl-D-glucosamine 6-phosphate. Protein N(pi)-phospho-L-histidine + N-Acetyl-D-glucosamine <=> Protein histidine + N-Acetyl-D-glucosamine 6-phosphate (R05199, EC 2.7.1.193). Catalysed by sugar PTS system EIIA component: crr (KQ929_05500); N-acetylglucosamine PTS system EIICBA or EIICB component: nagE (KQ929_14775).
Chitin => Chitobiose. Chitin + H2O <=> Chitobiose + Chitin (R02334, EC 3.2.1.14). Catalysed by chitinase: KQ929_13720.
Chitobiose => N-Acetyl-D-glucosamine. Chitobiose + H2O <=> 2 N-Acetyl-D-glucosamine (R00022, EC 3.2.1.52). Catalysed by beta-N-acetylhexosaminidase: nagZ (KQ929_12455); hexosaminidase: KQ929_18280.
N-Acetylmuramic acid 6-phosphate <=> N-Acetyl-D-glucosamine 6-phosphate. (R)-Lactate + N-Acetyl-D-glucosamine 6-phosphate <=> N-Acetylmuramic acid 6-phosphate + H2O (R08555, EC 4.2.1.126). Catalysed by N-acetylmuramic acid 6-phosphate etherase: murQ (KQ929_04980).
N-Acetylmuramate => N-Acetylmuramic acid 6-phosphate. N-Acetylmuramate + Protein N(pi)-phospho-L-histidine <=> N-Acetylmuramic acid 6-phosphate + Protein histidine (R08559, EC 2.7.1.192). Catalysed by sugar PTS system EIIA component: crr.
alpha-D-Glucose 6-phosphate <=> beta-D-Fructose 6-phosphate (R02740, EC 5.3.1.9). Catalysed by glucose-6-phosphate isomerase: pgi (KQ929_19350).
alpha-D-Glucose 6-phosphate <=> D-Fructose 6-phosphate (R13199, EC 5.3.1.9). Catalysed by glucose-6-phosphate isomerase: pgi.
D-Glucose 1-phosphate <=> ADP-glucose. ATP + D-Glucose 1-phosphate <=> Diphosphate + ADP-glucose (R00948, EC 2.7.7.27). Catalysed by glucose-1-phosphate adenylyltransferase: glgC (KQ929_01035).
D-Glucose 1-phosphate => dTDP-glucose. dTTP + D-Glucose 1-phosphate <=> Diphosphate + dTDP-glucose (R02328, EC 2.7.7.24). Catalysed by glucose-1-phosphate thymidylyltransferase: rfbA (KQ929_00165).
D-Mannose => D-Mannose 6-phosphate. Protein N(pi)-phospho-L-histidine + D-Mannose <=> Protein histidine + D-Mannose 6-phosphate (R02630, EC 2.7.1.191). Catalysed by mannose PTS system EIIAB component: manX (KQ929_08040); mannose PTS system EIIC component: manY (KQ929_08035); mannose PTS system EIID component: KQ929_08030.
D-Fructose => D-Fructose 6-phosphate. ATP + D-Fructose <=> ADP + D-Fructose 6-phosphate (R00760, EC 2.7.1.4). Catalysed by fructokinase: mak (KQ929_16165).
D-Glucose => alpha-D-Glucose 6-phosphate. Protein N(pi)-phospho-L-histidine + D-Glucose <=> Protein histidine + alpha-D-Glucose 6-phosphate (R02738, EC 2.7.1.199). Catalysed by sugar PTS system EIIA component: crr; glucose PTS system EIICB or EIICBA component: ptsG (KQ929_12485); maltose/glucose PTS system EIICB component: KQ929_05145, malX (KQ929_11080), KQ929_17675; glucose PTS system EIICBA or EIICB component: KQ929_15560.

The pathway described above: Amino sugar and nucleotide sugar metabolism - Leclercia pneumoniae
KEGG pathway lpnu00520
Class: Metabolism > Glycan biosynthesis and metabolism

## Modules complete in this genome
UDP-Glc biosynthesis, Glc => UDP-Glc (M00549)
UDP-Gal biosynthesis, Gal => UDP-Gal (M00554)
UDP-GlcNAc biosynthesis, prokaryotes, Fru-6P => UDP-GlcNAc (M00909)
UDP-MurNAc biosynthesis, Fru-6P => UDP-MurNAc (M00995)
GDP-Man biosynthesis, Fru-6P => GDP-Man (M01000)
